Protein lipoylation via endogenous pathway in Porphyromonas catoniae ATCC 51270

Class: Protein modification. Proteins placed by automatic annotation (unreviewed entries).

Sub-pathway: protein N(6)-(lipoyl)lysine from octanoyl-[acyl-carrier-protein]
Step 1 of 2: lipoyl(octanoyl) transferase (EC 2.3.1.181). Genes: lipB (HMPREF0636_0130, Z4WTV4)
  octanoyl-[ACP] + L-lysyl-[protein] = N(6)-octanoyl-L-lysyl-[protein] + holo-[ACP] + H(+) [RHEA:17665]
Step 2 of 2: lipoyl synthase (EC 2.8.1.8). Genes: lipA (HMPREF0636_0563, Z4WXU1)
  [[Fe-S] cluster scaffold protein carrying a second [4Fe-4S](2+) cluster] + N(6)-octanoyl-L-lysyl-[protein] + 2 oxidized [2Fe-2S]-[ferredoxin] + 2 S-adenosyl-L-methionine + 4 H(+) = [[Fe-S] cluster scaffold protein] + N(6)-[(R)-dihydrolipoyl]-L-lysyl-[protein] + 4 Fe(3+) + 2 hydrogen sulfide + 2 5'-deoxyadenosine + 2 L-methionine + 2 reduced [2Fe-2S]-[ferredoxin] [RHEA:16585]
